Glyoxylate cycle in Pseudomonas alkylphenolica

Class: Carbohydrate metabolism. Proteins placed by automatic annotation (unreviewed entries).

Sub-pathway: (S)-malate from isocitrate
Step 2 of 2: malate synthase (EC 2.3.3.9). Genes: glcB (GPJ81_02665, A0A6I6H5E2)
  glyoxylate + acetyl-CoA + H2O = (S)-malate + CoA + H(+) [RHEA:18181]
